# C5-Branched dibasic acid metabolism - Marinobacter metalliresistant
KEGG pathway mmee00660
Organism: Marinobacter metalliresistant (Prokaryotes > Bacteria > other Gammaproteobacteria > Marinobacter)
Projected from a reference pathway through KEGG orthologs, so not all of it need apply to this organism.
Class: Metabolism > Carbohydrate metabolism

Isoleucine biosynthesis, pyruvate => 2-oxobutanoate (module M00535, partly present)
(1) Pyruvate => (R)-2-Methylmalate. Reaction R07399. No gene is listed for this step.
(2) (R)-2-Methylmalate <=> 2-Methylmaleate. (R)-2-Methylmalate <=> 2-Methylmaleate + H2O (R03896, EC 4.2.1.35). Catalysed by 3-isopropylmalate/(R)-2-methylmalate dehydratase large subunit: leuC (NLK58_03150); 3-isopropylmalate/(R)-2-methylmalate dehydratase small subunit: leuD (NLK58_03145).
(3) 2-Methylmaleate <=> D-erythro-3-Methylmalate. 2-Methylmaleate + H2O <=> D-erythro-3-Methylmalate (R03898, EC 4.2.1.35). Catalysed by 3-isopropylmalate/(R)-2-methylmalate dehydratase large subunit: leuC; 3-isopropylmalate/(R)-2-methylmalate dehydratase small subunit: leuD.
(4) D-erythro-3-Methylmalate <=> 2-Oxobutanoate. 2-Oxobutanoate + CO2 + NADH + H+ <=> D-erythro-3-Methylmalate + NAD+ (R00994, EC 1.1.1.85). Catalysed by 3-isopropylmalate dehydrogenase: leuB (NLK58_03140).

Further reactions
Pyruvate => (S)-2-Acetolactate. (S)-2-Acetolactate + CO2 <=> 2 Pyruvate (R00226, EC 2.2.1.6). Catalysed by acetolactate synthase I/II/III large subunit: NLK58_10330, NLK58_17530, NLK58_19240; acetolactate synthase I/III small subunit: ilvN (NLK58_17535); acetolactate synthase II small subunit: NLK58_19385.
Itaconate <=> Itaconyl-CoA. ATP + Itaconate + CoA <=> ADP + Orthophosphate + Itaconyl-CoA (R02404, EC 6.2.1.5). Catalysed by succinyl-CoA synthetase alpha subunit: sucD (NLK58_01540); succinyl-CoA synthetase beta subunit: sucC (NLK58_01535).
Itaconyl-CoA <=> Itaconate. Succinyl-CoA + Itaconate <=> Succinate + Itaconyl-CoA (R02407, EC 2.8.3.-). Catalysed by itaconate CoA-transferase: NLK58_01805.
